A KEGG organism pathway
Organism: Calditerrivibrio nitroreducens (Prokaryotes > Bacteria > Deferribacterota > Calditerrivibrio)
The steps and any description are KEGG's general ones. This genome's genes are matched to them by orthology.

## Reactions
- 1-Acyl-sn-glycerol 3-phosphate => Phosphatidate. Phosphatidate + CoA <=> 1-Acyl-sn-glycerol 3-phosphate + Acyl-CoA (R02241, EC 2.3.1.51). Catalysed by 1-acyl-sn-glycerol-3-phosphate acyltransferase: Calni_1101.
- Acyl phosphate + sn-Glycerol 3-phosphate => 1-Acyl-sn-glycerol 3-phosphate. Acyl phosphate + sn-Glycerol 3-phosphate <=> 1-Acyl-sn-glycerol 3-phosphate + Orthophosphate (R12241, EC 2.3.1.275). Catalysed by acyl phosphate:glycerol-3-phosphate acyltransferase: Calni_1661.
- 1,2-Diacyl-sn-glycerol => Phosphatidate. ATP + 1,2-Diacyl-sn-glycerol <=> ADP + Phosphatidate (R02240, EC 2.7.1.107). Catalysed by diacylglycerol kinase (ATP): Calni_0964.
- D-Glycerate => 2-Phospho-D-glycerate. D-Glycerate + ATP <=> 2-Phospho-D-glycerate + ADP (R08572, EC 2.7.1.165). Catalysed by glycerate 2-kinase: Calni_0420.
- Acyl-[acyl-carrier protein] => Acyl phosphate. Acyl-[acyl-carrier protein] + Orthophosphate <=> Acyl phosphate + Acyl-carrier protein (R12240, EC 2.3.1.274). Catalysed by phosphate acyltransferase: Calni_1222.

Name of this pathway: Glycerolipid metabolism - Calditerrivibrio nitroreducens
KEGG pathway cni00561
Class: Metabolism > Lipid metabolism
